Pathway: Monobactam biosynthesis - Mucilaginibacter ginkgonis
KEGG pathway mgik00261
Organism: Mucilaginibacter ginkgonis (Prokaryotes > Bacteria > Bacteroidota > Mucilaginibacter)
Derived from the reference map by orthology, which does not show that the pathway is active here.
Class: Metabolism > Biosynthesis of other secondary metabolites

## Reactions
  L-Aspartate => 4-Phospho-L-aspartate. ATP + L-Aspartate <=> ADP + 4-Phospho-L-aspartate (R00480, EC 2.7.2.4). Catalysed by aspartate kinase: GO620_004940, GO620_007470; bifunctional aspartokinase / homoserine dehydrogenase 1: thrA (GO620_015115).
  Pyruvate + L-Aspartate 4-semialdehyde => (2S,4S)-4-Hydroxy-2,3,4,5-tetrahydrodipicolinate. L-Aspartate 4-semialdehyde + Pyruvate <=> (2S,4S)-4-Hydroxy-2,3,4,5-tetrahydrodipicolinate + H2O (R10147, EC 4.3.3.7). Catalysed by 4-hydroxy-tetrahydrodipicolinate synthase: GO620_011025.
  (2S,4S)-4-Hydroxy-2,3,4,5-tetrahydrodipicolinate => 2,3,4,5-Tetrahydrodipicolinate. 2,3,4,5-Tetrahydrodipicolinate + NAD+ + H2O <=> (2S,4S)-4-Hydroxy-2,3,4,5-tetrahydrodipicolinate + NADH + H+ (R04198, EC 1.17.1.8). Catalysed by 4-hydroxy-tetrahydrodipicolinate reductase: dapB (GO620_008875).
  (2S,4S)-4-Hydroxy-2,3,4,5-tetrahydrodipicolinate => 2,3,4,5-Tetrahydrodipicolinate. 2,3,4,5-Tetrahydrodipicolinate + NADP+ + H2O <=> (2S,4S)-4-Hydroxy-2,3,4,5-tetrahydrodipicolinate + NADPH + H+ (R04199, EC 1.17.1.8). Catalysed by 4-hydroxy-tetrahydrodipicolinate reductase: dapB.

## Other genes on the map
  GO620_013860: aspartate-semialdehyde dehydrogenase [K00133; EC 1.2.1.11]
